Ergosterol biosynthesis in Eremothecium gossypii ATCC 10895

Class: Steroid metabolism. Proteins placed by automatic annotation (unreviewed entries).

Other members. Genes: AGOS_AFL181C (Q755Q1)
